Clusters of the STRING functional association network
Organism: Chloroflexus aurantiacus J-10-fl

Carbohydrate transmembrane transporter activity, and TOBE domain: Caur_0494, Caur_0495, Caur_0496, Caur_3152, Caur_3153, Caur_3154, Caur_3449
ABC-type maltose transporter activity, and Bacterial extracellular solute-binding protein: Caur_0362, Caur_0363, Caur_0364, Caur_2728, Caur_2729, Caur_2730
Mixed, incl. Putative glucoamylase, and ABC-type maltose transporter activity: Caur_3857, Caur_3858, Caur_3859, Caur_3860, Caur_3861, Caur_3862, Caur_3863, Caur_3864, Caur_3865, Caur_3866, Caur_3867
Mixed, incl. NHL repeat, and ABC-type maltose transporter activity: Caur_3858, Caur_3859, Caur_3860, Caur_3861, Caur_3862
Glycosyl hydrolase, family 13, catalytic domain, and Glycogen biosynthetic process: Caur_0149, Caur_0493, Caur_0517, Caur_0705, Caur_0735, Caur_0781, Caur_0879, Caur_1032, glgE, Caur_1160, glgB, Caur_1162, Caur_1163, Caur_1164, Caur_1313, Caur_1536, Caur_2018, Caur_2019, Caur_2145, Caur_2522, glgC, Caur_2539, Caur_2628, Caur_2882, Caur_3107, Caur_3182, Caur_3528, Caur_3875, Caur_3907
Glycosyl hydrolase, family 13, catalytic domain, and Glycogen biosynthetic process: Caur_0149, Caur_0493, Caur_0517, Caur_0705, Caur_0735, Caur_0781, Caur_0879, Caur_1032, glgE, Caur_1160, glgB, Caur_1162, Caur_1163, Caur_1164, Caur_1313, Caur_1536, Caur_2522, glgC, Caur_2539, Caur_2882, Caur_3107, Caur_3182, Caur_3528, Caur_3875
Glycosyl hydrolase, family 13, catalytic domain, and Glycogen biosynthetic process: Caur_0493, Caur_0517, Caur_0735, Caur_0879, Caur_1032, Caur_1160, glgB, Caur_1162, Caur_1163, Caur_1164, Caur_1313, Caur_1536, Caur_2522, glgC, Caur_2882, Caur_3107, Caur_3182, Caur_3528, Caur_3875
Glycogen metabolic process, and Alpha-amylase domain: Caur_0493, Caur_0517, Caur_0735, Caur_1032, glgB, Caur_1313, Caur_1536, Caur_2522, glgC, Caur_3107, Caur_3182, Caur_3528, Caur_3875
Glycosyl hydrolase, family 13, catalytic domain, and 4-alpha-glucanotransferase: Caur_0493, Caur_0517, glgB, Caur_1536, Caur_3107, Caur_3182, Caur_3875
Peptidyl-proline modification, and DnaJ C terminal domain: Caur_0248, Caur_0308, Caur_0860, Caur_1176, Caur_2829
HAD hydrolase, subfamily IA, and Dienelactone hydrolase: Caur_2018, Caur_2019, Caur_2145, Caur_2628, Caur_3907
Mixed, incl. Glycosidase, and ROK family: Caur_0360, Caur_0379, Caur_0380, Caur_0381, Caur_0575, Caur_1073, Caur_1075, Caur_1103, Caur_1104, Caur_1105, Caur_1109, Caur_1110, Caur_1286, Caur_1287, Caur_1548, Caur_1897, Caur_2326, Caur_2727, Caur_3192, Caur_3446, Caur_3447, Caur_3765, Caur_3868, Caur_3869
Glycosidase, and Beta-galactosidase: Caur_0360, Caur_0379, Caur_0380, Caur_0381, Caur_0575, Caur_1073, Caur_1075, Caur_1286, Caur_1287, Caur_1548, Caur_1897, Caur_2727, Caur_3446, Caur_3447, Caur_3765, Caur_3868, Caur_3869
Cyanoamino acid metabolism, and Glycoside hydrolase family 31: Caur_0360, Caur_0379, Caur_0380, Caur_0381, Caur_0575, Caur_1073, Caur_1075, Caur_1548, Caur_1897, Caur_2727, Caur_3869
Glycoside hydrolase, family 3, active site: Caur_0379, Caur_1073, Caur_1075, Caur_1897, Caur_3869
Mixed, incl. Glycoside hydrolase, family 35, and Sialidase superfamily: Caur_1286, Caur_1287, Caur_3446, Caur_3447, Caur_3765, Caur_3868
Mixed, incl. ROK family, and Beta-lactamase: Caur_1103, Caur_1104, Caur_1105, Caur_1110, Caur_3192
Mixed, incl. Carbohydrate transport, and Glycerolipid metabolism: Caur_0036, Caur_0361, Caur_0365, Caur_0389, Caur_0632, Caur_0652, Caur_0700, Caur_0799, Caur_0801, Caur_0802, Caur_0803, Caur_1157, Caur_1250, Caur_1319, Caur_1320, Caur_1321, Caur_1322, Caur_1323, Caur_1325, Caur_1326, Caur_1327, Caur_1328, Caur_1329, Caur_1330, Caur_1331, Caur_1332, Caur_1334, Caur_1335, Caur_1336, Caur_1924, Caur_1925, Caur_1926, Caur_1928, Caur_2023, Caur_2282, Caur_2283, rhaA, Caur_2285, Caur_2286, Caur_2287, Caur_2288, rbsA, Caur_2290, Caur_2662, Caur_2731, Caur_2881, Caur_3022, GlpC, Caur_3290, Caur_3291, Caur_3293, Caur_3294, Caur_3295, Caur_3448, Caur_3493, Caur_3502
Mixed, incl. Carbohydrate transport, and Periplasmic binding protein-like domain: Caur_0361, Caur_0365, Caur_0389, Caur_0700, Caur_0799, Caur_0801, Caur_0802, Caur_0803, Caur_1157, Caur_1325, Caur_1326, Caur_1327, Caur_1328, Caur_1329, Caur_1330, Caur_1331, Caur_1332, Caur_1334, Caur_1335, Caur_1336, Caur_1924, Caur_1925, Caur_1926, Caur_1928, Caur_2023, Caur_2282, Caur_2283, rhaA, Caur_2285, Caur_2286, Caur_2287, Caur_2288, rbsA, Caur_2290, Caur_2662, Caur_2731, Caur_2881, Caur_3022, Caur_3448, Caur_3493
Phosphotransferase system (PTS), and Periplasmic binding protein-like domain: Caur_0365, Caur_0799, Caur_0801, Caur_0802, Caur_0803, Caur_1157, Caur_1325, Caur_1326, Caur_1327, Caur_1328, Caur_1329, Caur_1330, Caur_1331, Caur_1332, Caur_1334, Caur_1335, Caur_1336, Caur_2023, Caur_2662, Caur_2731, Caur_3448
Phosphotransferase system (PTS), and Periplasmic binding protein-like domain: Caur_0365, Caur_0799, Caur_0801, Caur_0802, Caur_0803, Caur_1157, Caur_1325, Caur_1326, Caur_2023, Caur_2662, Caur_2731
Phosphotransferase system (PTS): Caur_0801, Caur_0802, Caur_0803, Caur_1325, Caur_1326, Caur_2662
protein-N(PI)-phosphohistidine-sugar phosphotransferase activity, and Import across plasma membrane: Caur_1328, Caur_1329, Caur_1330, Caur_1331, Caur_1332
Mixed, incl. Sigma-70 region 3, and MerR-type HTH domain: Caur_1407, Caur_2037, Caur_2656, Caur_2685, Caur_3183, Caur_3389, sigA-2
Mixed, incl. Rhamnose metabolic process, and Periplasmic binding protein: Caur_0361, Caur_0389, Caur_0700, Caur_1924, Caur_1925, Caur_1926, Caur_1928, Caur_2282, Caur_2283, rhaA, Caur_2285, Caur_2286, Caur_2287, Caur_2288, rbsA, Caur_2290, Caur_2881, Caur_3022, Caur_3493
Mixed, incl. Rhamnose metabolic process, and Periplasmic binding protein: Caur_0361, Caur_1924, Caur_1925, Caur_1926, Caur_1928, Caur_2282, Caur_2283, rhaA, Caur_2285, Caur_2286, Caur_2287, Caur_2288, rbsA, Caur_2290
Sugar transport, and ABC transporter, permease: Caur_1928, Caur_2286, Caur_2287, Caur_2288, rbsA
Rhamnose metabolic process, and Sulfuric ester hydrolase activity: Caur_0361, Caur_2282, Caur_2283, rhaA, Caur_2285
Gfo/Idh/MocA-like oxidoreductase, C-terminal, and pfkB family carbohydrate kinase: Caur_0389, Caur_0700, Caur_2881, Caur_3022, Caur_3493
Mixed, incl. Glycerolipid metabolism, and glycerol-3-phosphate dehydrogenase (quinone) activity: Caur_0036, Caur_0632, Caur_0652, Caur_1250, Caur_1319, Caur_1320, Caur_1321, Caur_1322, Caur_1323, GlpC, Caur_3290, Caur_3291, Caur_3293, Caur_3294, Caur_3295, Caur_3502
Mixed, incl. Glycerone kinase activity, and Phosphotransferase system, enzyme I: Caur_1319, Caur_1320, Caur_1321, Caur_1322, Caur_1323, Caur_3293, Caur_3294
glycerol-3-phosphate dehydrogenase (quinone) activity, and Phosphate acyltransferases: Caur_0036, GlpC, Caur_3290, Caur_3291, Caur_3502
Mixed, incl. Restriction endonuclease type II-like, and Pectin lyase fold/virulence factor: Caur_0211, Caur_0224, Caur_0268, Caur_0295, Caur_0357, Caur_0390, Caur_0391, Caur_0392, Caur_0537, Caur_0834, Caur_0835, Caur_1343, lgt-2, Caur_1345, Caur_1446, Caur_1818, Caur_1900, Caur_1965, Caur_2353, Caur_2432, Caur_2514, Caur_2553, Caur_2618, Caur_2836, Caur_2884, Caur_2885, Caur_2916, Caur_3179, Caur_3366, Caur_3374, Caur_3379, Caur_3380, Caur_3381, Caur_3382, Caur_3504, Caur_3610, Caur_3768, Caur_3769, Caur_3770, Caur_3771, Caur_3772, Caur_3774, Caur_3775, Caur_3776, Caur_3778, Caur_3779, Caur_3780, Caur_3781, Caur_3782, Caur_3783, Caur_3784, Caur_3785, Caur_3786, Caur_3787, Caur_3789, Caur_3792, Caur_3879, Caur_3913
Mixed, incl. Restriction endonuclease type II-like, and Pectin lyase fold/virulence factor: Caur_0211, Caur_0224, Caur_0268, Caur_0295, Caur_0357, Caur_0390, Caur_0391, Caur_0392, Caur_0537, Caur_0834, Caur_0835, Caur_1446, Caur_1818, Caur_1900, Caur_1965, Caur_2353, Caur_2432, Caur_2514, Caur_2553, Caur_2618, Caur_2836, Caur_2884, Caur_2885, Caur_2916, Caur_3179, Caur_3366, Caur_3374, Caur_3379, Caur_3380, Caur_3381, Caur_3382, Caur_3504, Caur_3610, Caur_3768, Caur_3769, Caur_3879, Caur_3913
Mixed, incl. Nuclease, putative, TT1808, and Pectin lyase fold/virulence factor: Caur_0211, Caur_0268, Caur_0295, Caur_0390, Caur_0391, Caur_0392, Caur_0537, Caur_0834, Caur_0835, Caur_1446, Caur_1818, Caur_1900, Caur_1965, Caur_2353, Caur_2432, Caur_2514, Caur_2553, Caur_2618, Caur_2836, Caur_2884, Caur_2885, Caur_2916, Caur_3179, Caur_3366, Caur_3374, Caur_3504, Caur_3610, Caur_3768, Caur_3769, Caur_3879, Caur_3913
Mixed, incl. Nuclease, putative, TT1808, and Parallel beta-helix repeats: Caur_0268, Caur_0834, Caur_0835, Caur_1446, Caur_1818, Caur_1900, Caur_1965, Caur_2432, Caur_2514, Caur_2553, Caur_2836, Caur_3179, Caur_3366, Caur_3374, Caur_3504, Caur_3610, Caur_3769, Caur_3879, Caur_3913
Mixed, incl. Nuclease, putative, TT1808, and Parallel beta-helix repeats: Caur_0268, Caur_1446, Caur_2432, Caur_2553, Caur_3179, Caur_3504, Caur_3610, Caur_3769, Caur_3879, Caur_3913
LamG-like jellyroll fold, and Parallel beta-helix repeats: Caur_1446, Caur_3504, Caur_3769, Caur_3879, Caur_3913
Putative restriction endonuclease, and DNA methylase, adenine-specific: Caur_0834, Caur_0835, Caur_1818, Caur_2514, Caur_2836
Band 7 domain, and Peptidase M41: Caur_0311, Caur_0337, ftsH, Caur_3117, Caur_3118, Caur_3171
